Organism: Zea mays
Source: MapMan bin assignment (PLAZA 5.0)

Genes assigned to this bin (5):
- LOC100280445 (indole-3-acetic acid amido synthetase)
- LOC100280297 (uncharacterized LOC100280297)
- LOC100383126 (putative indole-3-acetic acid-amido synthetase GH3.1)
- LOC100285387 (indole-3-acetic acid-amido synthetase GH3.8)
- LOC103651132 (probable indole-3-acetic acid-amido synthetase GH3.1)

MapMan bin: Phytohormone action > auxin > conjugation and degradation > indole-3-acetic acid-amido synthetase
Identifier: 11.2.3.1
Parent bin: Phytohormone action > auxin > conjugation and degradation
